Pyridoxine 5'-phosphate biosynthesis in Aequorivita soesokkakensis

Class: Cofactor biosynthesis. Proteins placed by automatic annotation (unreviewed entries).

Sub-pathway: pyridoxine 5'-phosphate from D-erythrose 4-phosphate
Step 3 of 5: phosphoserine transaminase (EC 2.6.1.52). Genes: serC (A7A78_01155, A0A1A9LI18)
  O-phospho-L-serine + 2-oxoglutarate = 3-phosphooxypyruvate + L-glutamate [RHEA:14329]
  4-(phosphooxy)-L-threonine + 2-oxoglutarate = (R)-3-hydroxy-2-oxo-4-phosphooxybutanoate + L-glutamate [RHEA:16573]
Step 5 of 5: pyridoxine 5'-phosphate synthase (EC 2.6.99.2). Genes: pdxJ (A7A78_11870, A0A1A9LEK9)
  3-amino-2-oxopropyl phosphate + 1-deoxy-D-xylulose 5-phosphate = pyridoxine 5'-phosphate + phosphate + 2 H2O + H(+) [RHEA:15265]
